Hydrogen sulfide biosynthesis in Pontibacter actiniarum

Class: Sulfur metabolism. Proteins placed by automatic annotation (unreviewed entries).

Sub-pathway: sulfite from sulfate
Step 2 of 3: adenylyl-sulfate kinase (EC 2.7.1.25). Genes: cysC (CA264_08560, A0A1X9YRH7)
  adenosine 5'-phosphosulfate + ATP = 3'-phosphoadenylyl sulfate + ADP + H(+) [RHEA:24152]
